Tetrahydrofolate interconversion in Tetrapyrgos nigripes

Class: One-carbon metabolism. Proteins placed by automatic annotation (unreviewed entries).

Member: glycine hydroxymethyltransferase (EC 2.1.2.1). Genes: D9758_009190 (A0A8H5D4L0)
  (6R)-5,10-methylene-5,6,7,8-tetrahydrofolate + glycine + H2O = (6S)-5,6,7,8-tetrahydrofolate + L-serine [RHEA:15481]
Member: formate--tetrahydrofolate ligase (EC 6.3.4.3). Genes: D9758_003341 (A0A8H5GJ37)
  (6S)-5,6,7,8-tetrahydrofolate + formate + ATP = (6R)-10-formyltetrahydrofolate + ADP + phosphate [RHEA:20221]
Other members. Genes: D9758_007796 (A0A8H5FVH0), D9758_000821 (A0A8H5LY52)
